EMBL GEMs Bacillus ligniniphilus L1: TCA cycle
Organism: Bacillus ligniniphilus L1
3 reactions and 5 genes.
The model file names no subsystems; reactions are grouped by the subsystem or pathway that their identifiers have in BiGG, VMH, KEGG or MetaCyc, so a group may be only a fragment of its pathway.

1. 2-oxoglutarate synthase (rev) (OOR3r), EC 1.2.7.3
   2-Oxoglutarate + Coenzyme A + H+ + Oxidized ferredoxin => CO2 + Succinyl-CoA + Reduced ferredoxin  (cytosol)
   Genes: WP_017727399.1 and WP_017727400.1

2. Pyruvate carboxylase (PC), EC 6.4.1.1
   ATP + Bicarbonate + Pyruvate => ADP + H+ + Oxaloacetate + Phosphate  (cytosol)
   Genes: WP_017727158.1 or WP_017728716.1

3. Pyruvate dehydrogenase (dihydrolipoamide dehydrogenase) reversible (PDHcr), EC 1.8.1.4
   Nicotinamide adenine dinucleotide + Dihydrolipoamide => H+ + Nicotinamide adenine dinucleotide - reduced + Lipoamide  (cytosol)
   Genes: WP_017728861.1